tRNA modification in Tardibacter chloracetimidivorans JJ-A5

Genome GCF_001890385.1 (Alphaproteobacteria); 29 of 67 orthologous groups present.

- DusA, tRNA-dihydrouridine synthase (COG0042; EC 1.3.1.91): BSL82_RS06215 (WP_072596506.1, 337 aa)
- MiaA, tRNA A37 N6-isopentenylltransferase MiaA (COG0324; EC 2.5.1.75): BSL82_RS04035 (WP_072596150.1, 308 aa)
- MiaB, tRNA A37 methylthiotransferase MiaB (COG0621; EC 2.8.4.3): BSL82_RS06925 (WP_072596623.1, 444 aa), BSL82_RS08045 (WP_237267747.1, 395 aa), BSL82_RS14480 (WP_072598036.1, 444 aa)
- TsaB, tRNA A37 threonylcarbamoyladenosine modification protein TsaB (COG1214): BSL82_RS06945 (WP_072596627.1, 205 aa)
- TsaC, tRNA A37 threonylcarbamoyladenosine synthetase subunit TsaC/SUA5/YrdC (COG0009; EC 2.7.7.87): BSL82_RS00965 (WP_072595620.1, 321 aa)
- TsaD, tRNA A37 threonylcarbamoyltransferase TsaD (COG0533; EC 2.3.1.234): BSL82_RS12180 (WP_072597759.1, 347 aa)
- TsaE, tRNA A37 threonylcarbamoyladenosine biosynthesis protein TsaE (COG0802): BSL82_RS16865 (WP_072598398.1, 148 aa)
- Trm11, tRNA G10 N-methylase Trm11 (COG1041; EC 2.1.1.214): BSL82_RS18890 (WP_072599017.1, 726 aa)
- TrmB, tRNA G46 N7-methylase TrmB (COG0220; EC 2.1.1.33): BSL82_RS06880 (WP_072596615.1, 231 aa)
- TrmD, tRNA G37 N-methylase TrmD (COG0336; EC 2.1.1.228): BSL82_RS08000 (WP_083579314.1, 253 aa)
- MnmA, tRNA U34 2-thiouridine synthase MnmA/TrmU, contains the PP-loop ATPase domain (COG0482; EC 2.8.1.13): BSL82_RS00245 (WP_072595498.1, 368 aa)
- MnmE, tRNA U34 5-carboxymethylaminomethyl modifying GTPase MnmE/TrmE (COG0486): BSL82_RS12885 (WP_072597872.1, 438 aa)
- MnmG, tRNA U34 5-carboxymethylaminomethyl modifying enzyme MnmG/GidA (COG0445): BSL82_RS12895 (WP_072597874.1, 619 aa)
- PcnB, tRNA nucleotidyltransferase/poly(A) polymerase (COG0617; EC 2.7.7.72): BSL82_RS02700 (WP_072595923.1, 415 aa)
- QueG, Epoxyqueuosine reductase QueG (queuosine biosynthesis) (COG1600; EC 1.17.99.6): BSL82_RS07020 (WP_083579089.1, 387 aa)
- SpoU, tRNA G18 (ribose-2'-O)-methylase SpoU (COG0566; EC 2.1.1.34): BSL82_RS12655 (WP_072598780.1, 250 aa)
- TadA, tRNA(Arg) A34 adenosine deaminase TadA (COG0590; EC 3.5.4.33): BSL82_RS16705 (WP_072598381.1, 143 aa)
- RluF, tRNA(Tyr)-35 pseudouridylate synthase RluF (COG1187): BSL82_RS01480 (WP_072595709.1, 253 aa), BSL82_RS05080 (WP_237267743.1, 204 aa)
- Trm4, tRNA-C34 or C48 C5-methylase Trm4/Trm9 (COG0144; EC:2.1.1.229;EC 2.1.1.-): BSL82_RS02000 (WP_072595800.1, 392 aa), BSL82_RS11490 (WP_083579173.1, 412 aa)
- Trm7, tRNA-C32/G34 (ribose-2'-O)-methylase Trm7 (COG0293; EC 2.1.1.205): BSL82_RS02905 (WP_072595956.1, 225 aa)
- TrmA, tRNA/tmRNA/rRNA uracil-C5-methylase, TrmA/RlmC/RlmD family (COG2265; EC 2.1.1.35;EC 2.1.1.189;EC 2.1.1.190): BSL82_RS06410 (WP_072596539.1, 405 aa)
- TrmFO, Folate-dependent tRNA-U54 methylase TrmFO/GidA (COG1206; EC 2.1.1.74): BSL82_RS02045 (WP_072595809.1, 447 aa)
- TrmJ, tRNA-C32,U32 (ribose-2'-O)-methylase TrmJ or a related methyltransferase (COG0565; EC 2.1.1.200): BSL82_RS09915 (WP_237267750.1, 219 aa)
- Dcm, tRNA-C38 C5-methylase DNMT2/TRDMT1 (COG0270; EC 2.1.1.204): BSL82_RS00100 (WP_072595472.1, 536 aa), BSL82_RS05780 (WP_072596432.1, 634 aa)
- CmoM, tRNA-U34 5-carboxymethoxyuridine methylase CmoM (COG2227; EC:2.1.1.-): BSL82_RS06115 (WP_072598624.1, 265 aa), BSL82_RS07720 (WP_226998666.1, 239 aa), BSL82_RS15195 (WP_226998490.1, 251 aa), BSL82_RS16165 (WP_072598288.1, 235 aa), BSL82_RS16200 (WP_072598294.1, 299 aa)
- TapT, tRNA-U47 aminocarboxypropyltransferase TapT (COG1187; EC:2.5.1.25): BSL82_RS01480 (WP_072595709.1, 253 aa), BSL82_RS05080 (WP_237267743.1, 204 aa)
- TrmL, tRNA(Leu) C34 or U34 (ribose-2'-O)-methylase TrmL, contains SPOUT domain (COG0219; EC 2.1.1.207): BSL82_RS06565 (WP_072598639.1, 150 aa)
- TrmR, tRNA 5-hydroxyU34 O-methylase TrmR/YrrM (COG4122; EC 2.1.1.-): BSL82_RS00290 (WP_072595506.1, 242 aa)
- TruB, tRNA-U55 pseudouridine synthase TruB (COG0130; EC 5.4.99.25): BSL82_RS06835 (WP_072596608.1, 296 aa)
Not found in this genome: MiaE (COG4445), TcdA (COG1179), Bud32 (COG3642), Pcc1 (COG2892), MnmC (COG4121), QueA (COG0809), QueC (COG0603), QueD (COG0720), QueE (COG0602), QueFC (COG0780), CCA1 (COG1746), Cgi121 (COG1617), Gcd14 (COG2519), Pus10 (COG1258), SEN2 (COG1676), SelU (COG2603), Tan1 (COG1818), Tgt (COG0343), Thg1 (COG4021), TiaS (COG1571), TilS (COG0037), TmcA (COG1444), TmcAL (COG1323), Trl1 (COG5324), Trm5 (COG2520), CmoB (COG0500), TrmK (COG2384), TrmN6 (COG4123), TrmO (COG1720), TrmY (COG1901), Trm1 (COG1867), Trm10 (COG2419), Trm14 (COG0116), TruA (COG0101), TruD (COG0585), Tyw1 (COG0731), Tyw3 (COG1590),  (COG2117)
